Gut microbiome atlas model msp_0233: Drug metabolism - cytochrome P450
Organism: unclassified Lachnoclostridium (metagenomic species pangenome msp_0233)
3 reactions.
The model file names no subsystems; reactions are grouped by the subsystem or pathway that their identifiers have in BiGG, VMH, KEGG or MetaCyc, so a group may be only a fragment of its pathway.

1. didemethylcitalopram:oxygen (rxn11875), EC 1.4.3.4
   H2O + O2 + Didemethylcitalopram → NH3 + H2O2 + Citalopram aldehyde  (cytosol)

2. Citalopram:oxygen oxidoreductase(deaminating)(flavin-containing) (rxn12038), EC 1.4.3.4
   H2O + O2 + Citalopram → H2O2 + (CH3)2NH + Citalopram aldehyde  (cytosol)

3. Demethylcitalopram:oxygen (rxn12039), EC 1.4.3.4
   H2O + O2 + Demethylcitalopram → H2O2 + Methanamine + Citalopram aldehyde  (cytosol)